Polypeptide chain elongation in Microbacterium thalassium

Class: Protein biosynthesis. Proteins placed by automatic annotation (unreviewed entries).

Other members. Genes: efp (HD594_002195, A0A7X0FRP5)
